Glyoxylate and dicarboxylate metabolism in Scytonema tolypothrichoides VB 61278
Subsystem of EMBL GEMs Scytonema tolypothrichoides VB 61278, a genome-scale metabolic model of Scytonema tolypothrichoides VB 61278. It holds 4 reactions and 7 genes.
The model file names no subsystems; reactions are grouped by the subsystem or pathway that their identifiers have in BiGG, VMH, KEGG or MetaCyc, so a group may be only a fragment of its pathway.

1. Glycolate oxidase (GLYCTO1), EC 1.1.3.15
   Glycolate + O2 → Glyoxylate + Hydrogen peroxide  (cytosol)
   Genes: (WP_048866464.1 and WP_048866465.1 and WP_048867685.1) or (WP_048866464.1 and WP_048866465.1 and WP_048871698.1)

2. Glyoxylate oxidase (GLXO1)
   Glyoxylate + H2O + NAD+ → 2 H+ + NADH + Oxalate  (cytosol)
   Genes: WP_048871129.1

3. Glyoxylate dehydrogenase (GLXO3r), EC 1.2.3.5
   Glyoxylate + H2O + O2 → H+ + Hydrogen peroxide + Oxalate  (cytosol)
   Genes: WP_048868875.1

4. Glycine oxidase (GLYO1), EC 1.4.3.19, 1.4.3.3
   Glycine + H2O + O2 → Glyoxylate + Hydrogen peroxide + Ammonium  (cytosol)
   Genes: WP_048869392.1

Genes: WP_048871129.1, WP_048868875.1, WP_048866464.1, WP_048866465.1, WP_048867685.1, WP_048871698.1, WP_048869392.1